KBase model GCF_000022045.1: Carotenoid biosynthesis
Organism: Cyanothece sp. PCC 7425
3 reactions and 1 gene.
The model file names no subsystems; reactions are grouped by the subsystem or pathway that their identifiers have in BiGG, VMH, KEGG or MetaCyc, so a group may be only a fragment of its pathway.

1. Geranylgeranyl-diphosphate:geranylgeranyl-diphosphate geranylgeranyltransferase, EC 2.5.1.32, 2.5.1.99
   2 Geranylgeranyl diphosphate → PPi + H+ + Prephytoene diphosphate  (cytosol)
   Genes: CYAN7425_RS19560
   KEGG R02065

2. prephytoene diphosphate:geranylgeranyl-diphosphate geranylgeranyltransferase, EC 2.5.1.32
   Prephytoene diphosphate → PPi + H+ + 15-cis-Phytoene  (cytosol)
   Genes: CYAN7425_RS19560
   KEGG R04218

3. prephytoene diphosphate:geranylgeranyl-diphosphate geranylgeranyltransferase, EC 2.5.1.32
   Prephytoene diphosphate → PPi + H+ + Phytoene  (cytosol)
   Genes: CYAN7425_RS19560
   KEGG R07270